Organism: Homo sapiens
Evidence: text mining, prediction, high-throughput screens or automatic expansion of pathway diagrams; not curated as such by hand

Text-mined or predicted regulation:
1. Transcription factors without a cited paper, each regulates transcription of [this gene product]: BRCA1, CTCFL, E2F6, JUND, MAX, SP2, ZBTB33, ZNF263, ZZZ3 [ENCODE-proximal]; CTCF, ETS1 [ENCODE-proximal, PAZAR, DoRothEA confidence D]; EGR1, FOXP1, GATA3, HNF4A, STAT1, TAL1, TFAP2C [PAZAR, DoRothEA confidence D]

Target: EPCIP-AS1
Identifier: Q17RA5
Protein name: Putative uncharacterized protein EPCIP-AS1